A KEGG organism pathway
Organism: Limibacterium fermenti (Prokaryotes > Bacteria > Bacteroidota > Limibacterium)
Projected from a reference pathway through KEGG orthologs, so not all of it need apply to this organism.
Only part of this genome's gene assignments is listed here.

Reactions
* (S)-Methylmalonyl-CoA => (R)-Methylmalonyl-CoA. (R)-Methylmalonyl-CoA <=> (S)-Methylmalonyl-CoA (R02765, EC 5.1.99.1). Catalysed by methylmalonyl-CoA/ethylmalonyl-CoA epimerase: mce (ABNK31_10675).
* (R)-Methylmalonyl-CoA <=> Succinyl-CoA (R00833, EC 5.4.99.2). Catalysed by methylmalonyl-CoA mutase: ABNK31_08450.
* Fumarate <=> (S)-Malate. (S)-Malate <=> Fumarate + H2O (R01082, EC 4.2.1.2). Catalysed by fumarate hydratase, class II: fumC (ABNK31_17375).
* Acetyl-CoA => Pyruvate. 2 Reduced ferredoxin + Acetyl-CoA + CO2 + 2 H+ <=> 2 Oxidized ferredoxin + Pyruvate + CoA (R01196, EC 1.2.7.1). Catalysed by pyruvate-ferredoxin/flavodoxin oxidoreductase: nifJ (ABNK31_12835).
* Acetyl-CoA => Pyruvate. Pyruvate + CoA + Oxidized flavodoxin <=> Acetyl-CoA + CO2 + Reduced flavodoxin (R10866, EC 1.2.8.1). Catalysed by pyruvate-ferredoxin/flavodoxin oxidoreductase: nifJ.
* Pyruvate => Phosphoenolpyruvate. ATP + Pyruvate + Orthophosphate <=> AMP + Phosphoenolpyruvate + Diphosphate (R00206, EC 2.7.9.1). Catalysed by pyruvate, orthophosphate dikinase: ppdK (ABNK31_12595).
* Isocitrate => cis-Aconitate. Isocitrate <=> cis-Aconitate + H2O (R01900, EC 4.2.1.3). Catalysed by aconitate hydratase A / 2-methylisocitrate dehydratase: ABNK31_16030.
* cis-Aconitate => Citrate. Citrate <=> cis-Aconitate + H2O (R01325, EC 4.2.1.3). Catalysed by aconitate hydratase A / 2-methylisocitrate dehydratase: ABNK31_16030.
* 10-Formyltetrahydrofolate => 5,10-Methenyltetrahydrofolate. 5,10-Methenyltetrahydrofolate + H2O <=> 10-Formyltetrahydrofolate + H+ (R01655, EC 3.5.4.9). Catalysed by methylenetetrahydrofolate dehydrogenase (NADP+) / methenyltetrahydrofolate cyclohydrolase: folD (ABNK31_09375).
* 5,10-Methenyltetrahydrofolate => 5,10-Methylenetetrahydrofolate. 5,10-Methylenetetrahydrofolate + NADP+ <=> 5,10-Methenyltetrahydrofolate + NADPH (R01220, EC 1.5.1.5). Catalysed by methylenetetrahydrofolate dehydrogenase (NADP+) / methenyltetrahydrofolate cyclohydrolase: folD.

This pathway is Carbon fixation pathways in prokaryotes - Limibacterium fermenti.
KEGG pathway lfg00720
Class: Metabolism > Energy metabolism
